MapMan bin: Cell wall organisation > lignin > monolignol conjugation and polymerization
Species: Manihot esculenta
Database: MapMan bin assignment (MapMan store resource 540)
Identifier: 21.6.2
Parent bin: Cell wall organisation > lignin
Child terms with annotated genes: Cell wall organisation > lignin > monolignol conjugation and polymerization > p-coumaroyl-CoA:monolignol transferase (PMT) (1); Cell wall organisation > lignin > monolignol conjugation and polymerization > lignin laccase (13); Cell wall organisation > lignin > monolignol conjugation and polymerization > lignin peroxidase (3)

Cell wall organisation > lignin > monolignol conjugation and polymerization > p-coumaroyl-CoA:monolignol transferase (PMT) (1):
LOC110622794

Cell wall organisation > lignin > monolignol conjugation and polymerization > lignin laccase (13):
LOC110620649, LOC110620488, LOC110626054, LOC110623003, manes.09g092100, LOC110608534, LOC110616958, LOC110620611, LOC110613251, LOC110623166, LOC110610093, LOC110619432, LOC110617534

Cell wall organisation > lignin > monolignol conjugation and polymerization > lignin peroxidase (3):
- LOC110615664 (peroxidase 9)
- LOC110623129 (peroxidase 72)
- LOC110608713 (peroxidase 72)
